UMP biosynthesis via salvage pathway in Marinobacter antarcticus

Class: Pyrimidine metabolism. Proteins placed by automatic annotation (unreviewed entries).

Sub-pathway: UMP from uracil
Step 1 of 1: uracil phosphoribosyltransferase (EC 2.4.2.9). Genes: upp (SAMN05216369_1801, A0A1M6S2A4)
  UMP + diphosphate = 5-phospho-alpha-D-ribose 1-diphosphate + uracil [RHEA:13017]
